A KEGG organism pathway
Organism: Schaalia odontolytica (Prokaryotes > Bacteria > Actinomycetota > Schaalia)
The steps and any description are KEGG's general ones. This genome's genes are matched to them by orthology.

Reaction sequence 1 (genes listed for only part of it):
1) L-Aspartate => 4-Phospho-L-aspartate. ATP + L-Aspartate <=> ADP + 4-Phospho-L-aspartate (R00480, EC 2.7.2.4). Catalysed by aspartate kinase: FBF35_09675.
2) 4-Phospho-L-aspartate => L-Aspartate 4-semialdehyde. L-Aspartate 4-semialdehyde + Orthophosphate + NADP+ <=> 4-Phospho-L-aspartate + NADPH + H+ (R02291, EC 1.2.1.11). Catalysed by aspartate-semialdehyde dehydrogenase: FBF35_09670.
3) L-Aspartate 4-semialdehyde <=> L-Homoserine. L-Homoserine + NAD+ <=> L-Aspartate 4-semialdehyde + NADH + H+ (R01773, EC 1.1.1.3). Catalysed by homoserine dehydrogenase: FBF35_04090. Alternatively: L-Homoserine + NADP+ <=> L-Aspartate 4-semialdehyde + NADPH + H+ (R01775, EC 1.1.1.3). Catalysed by homoserine dehydrogenase: FBF35_04090.
4) L-Homoserine <=> O-Succinyl-L-homoserine. Succinyl-CoA + L-Homoserine <=> CoA + O-Succinyl-L-homoserine (R01777, EC 2.3.1.46). Catalysed by homoserine O-acetyltransferase/O-succinyltransferase: FBF35_01535.
5) O-Succinyl-L-homoserine => L-Cystathionine. O-Succinyl-L-homoserine + L-Cysteine <=> L-Cystathionine + Succinate (R03260, EC 2.5.1.48). Catalysed by cystathionine gamma-synthase: FBF35_01245.
6) From the product of step 3: L-Homoserine => O-Phospho-L-homoserine. ATP + L-Homoserine <=> ADP + O-Phospho-L-homoserine (R01771, EC 2.7.1.39). Catalysed by homoserine kinase: FBF35_04095.
7) O-Phospho-L-homoserine => L-Cystathionine. Reaction R13363. No gene is listed for this step.
8) L-Cystathionine => L-Homocysteine. L-Cystathionine + H2O <=> L-Homocysteine + Ammonia + Pyruvate (R01286, EC 4.4.1.13). Catalysed by cysteine-S-conjugate beta-lyase: FBF35_10265, FBF35_03760.
9) L-Homocysteine => L-Methionine. 5-Methyltetrahydropteroyltri-L-glutamate + L-Homocysteine <=> Tetrahydropteroyltri-L-glutamate + L-Methionine (R04405, EC 2.1.1.14). Catalysed by 5-methyltetrahydropteroyltriglutamate--homocysteine methyltransferase: metE (FBF35_04380), FBF35_03670.

Reaction sequence 2:
1) L-Serine <=> O-Acetyl-L-serine. L-Serine + Acetyl-CoA <=> O-Acetyl-L-serine + CoA (R00586, EC 2.3.1.30). Catalysed by serine O-acetyltransferase: cysE (FBF35_04345).
2) O-Acetyl-L-serine + Hydrogen sulfide => L-Cysteine. O-Acetyl-L-serine + Hydrogen sulfide <=> L-Cysteine + Acetate (R00897, EC 2.5.1.47). Catalysed by cysteine synthase: cysK (FBF35_04350).

Reaction sequence 3 (genes listed for only part of it):
1) L-Methionine => S-Adenosyl-L-methionine. Orthophosphate + Diphosphate + S-Adenosyl-L-methionine <=> ATP + L-Methionine + H2O (R00177, EC 2.5.1.6). Catalysed by S-adenosylmethionine synthetase: FBF35_05280.
2) S-Adenosyl-L-methionine => S-Adenosyl-L-homocysteine. S-Adenosyl-L-methionine + DNA cytosine <=> S-Adenosyl-L-homocysteine + 5-Methylcytosine in DNA (R04858, EC 2.1.1.37). Catalysed by DNA (cytosine-5)-methyltransferase 1: FBF35_07340, FBF35_07580.
3) S-Adenosyl-L-homocysteine => L-Homocysteine. S-Adenosyl-L-homocysteine + H2O <=> Adenosine + L-Homocysteine (R00192, EC 3.13.2.1). Catalysed by adenosylhomocysteinase: FBF35_00355.
4) L-Serine + L-Homocysteine => L-Cystathionine. Reaction R01290. No gene is listed for this step.

Reaction sequence 4 (genes listed for only part of it):
1) L-Methionine => S-Adenosyl-L-methionine. Reaction R00177 (FBF35_05280), as in step 1 of reaction sequence 3.
2) S-Adenosyl-L-methionine => S-Adenosyl-L-homocysteine. Reaction R10404. No gene is listed for this step.
3) S-Adenosyl-L-homocysteine => S-Ribosyl-L-homocysteine. S-Adenosyl-L-homocysteine + H2O <=> S-Ribosyl-L-homocysteine + Adenine (R00194, EC 3.2.2.9). Catalysed by adenosylhomocysteine nucleosidase: mtnN (FBF35_00790).
4) S-Ribosyl-L-homocysteine => L-Homocysteine. S-Ribosyl-L-homocysteine <=> (S)-4,5-Dihydroxypentane-2,3-dione + L-Homocysteine (R01291, EC 4.4.1.21). Catalysed by S-ribosylhomocysteine lyase: FBF35_03625.
5) L-Homocysteine => L-Cystathionine. Reaction R10305. No gene is listed for this step.
6) L-Cystathionine <=> L-Cysteine. Reaction R01001. No gene is listed for this step.

Further reactions:
- 5'-Methylthioadenosine => 5-Methylthio-D-ribose. 5'-Methylthioadenosine + H2O <=> Adenine + 5-Methylthio-D-ribose (R01401, EC 3.2.2.9). Catalysed by adenosylhomocysteine nucleosidase: mtnN.
- 5'-Methylthioadenosine => S-Methyl-5-thio-D-ribose 1-phosphate. 5'-Methylthioadenosine + Orthophosphate <=> Adenine + S-Methyl-5-thio-D-ribose 1-phosphate (R01402, EC 2.4.2.28). Catalysed by purine-nucleoside/S-methyl-5'-thioadenosine phosphorylase / adenosine deaminase: FBF35_06520.
- Methanethiol => L-Methionine. O-Acetyl-L-homoserine + Methanethiol <=> L-Methionine + Acetate (R00651, EC 2.5.1.49). Catalysed by O-acetylhomoserine (thiol)-lyase: FBF35_01540.
- L-Homoserine => O-Acetyl-L-homoserine. Acetyl-CoA + L-Homoserine <=> CoA + O-Acetyl-L-homoserine (R01776, EC 2.3.1.31). Catalysed by homoserine O-acetyltransferase/O-succinyltransferase: FBF35_01535.
- O-Acetyl-L-homoserine => L-Homocysteine. O-Acetyl-L-homoserine + Hydrogen sulfide <=> L-Homocysteine + Acetate (R01287, EC 2.5.1.49). Catalysed by O-acetylhomoserine (thiol)-lyase: FBF35_01540.
- O-Acetyl-L-homoserine => L-Homocysteine. O-Acetyl-L-homoserine + Thiosulfate + Thioredoxin + H+ <=> L-Homocysteine + Sulfite + Thioredoxin disulfide + Acetate (R02026). Catalysed by cystathionine gamma-synthase: FBF35_01245; O-acetylhomoserine (thiol)-lyase: FBF35_01540.
- O-Acetyl-L-homoserine => L-Cystathionine. O-Acetyl-L-homoserine + L-Cysteine <=> L-Cystathionine + Acetate (R03217, EC 2.5.1.48). Catalysed by cystathionine gamma-synthase: FBF35_01245.
- O-Succinyl-L-homoserine => 2-Oxobutanoate. O-Succinyl-L-homoserine + H2O <=> 2-Oxobutanoate + Succinate + Ammonia (R00999, EC 2.5.1.48). Catalysed by cystathionine gamma-synthase: FBF35_01245.
- 2-Oxobutanoate <=> (S)-2-Aminobutanoate. (S)-2-Aminobutanoate + 2-Oxoglutarate <=> 2-Oxobutanoate + L-Glutamate (R10991, EC 2.6.1.42). Catalysed by branched-chain amino acid aminotransferase: FBF35_03635.
- O-Succinyl-L-homoserine => L-Homocysteine. O-Succinyl-L-homoserine + Hydrogen sulfide <=> L-Homocysteine + Succinate (R01288, EC 2.5.1.48). Catalysed by cystathionine gamma-synthase: FBF35_01245.
- L-Cysteine <=> Pyruvate. L-Cysteine + H2O <=> Hydrogen sulfide + Pyruvate + Ammonia (R00782, EC 4.4.1.13). Catalysed by cysteine-S-conjugate beta-lyase: FBF35_10265, FBF35_03760.
- 3-Sulfino-L-alanine => 3-Sulfinylpyruvate. 3-Sulfino-L-alanine + 2-Oxoglutarate <=> 3-Sulfinylpyruvate + L-Glutamate (R02619, EC 2.6.1.1). Catalysed by aspartate aminotransferase: FBF35_02155.
- Mercaptopyruvate => 3-Mercaptolactate. 3-Mercaptolactate + NAD+ <=> Mercaptopyruvate + NADH + H+ (R03104, EC 1.1.1.27). Catalysed by L-lactate dehydrogenase: FBF35_06645.
- L-Cysteine <=> Mercaptopyruvate. L-Cysteine + 2-Oxoglutarate <=> Mercaptopyruvate + Glutamate (R00896, EC 2.6.1.1). Catalysed by aspartate aminotransferase: FBF35_02155.
- L-Cysteate <=> 3-Sulfopyruvate. L-Cysteate + 2-Oxoglutarate <=> 3-Sulfopyruvate + L-Glutamate (R02433, EC 2.6.1.1). Catalysed by aspartate aminotransferase: FBF35_02155.
- L-Cystine => Thiocysteine. L-Cystine + H2O <=> Pyruvate + Ammonia + Thiocysteine (R02408, EC 4.4.1.13). Catalysed by cysteine-S-conjugate beta-lyase: FBF35_10265, FBF35_03760.
- L-Serine => Dehydroalanine. L-Serine <=> Dehydroalanine + H2O (R00590, EC 4.3.1.17). Catalysed by L-serine dehydratase: FBF35_00765.
- O-Phospho-L-serine <=> 3-Phosphonooxypyruvate. O-Phospho-L-serine + 2-Oxoglutarate <=> 3-Phosphonooxypyruvate + L-Glutamate (R04173, EC 2.6.1.52). Catalysed by phosphoserine aminotransferase: FBF35_08915.
- 3-Phosphonooxypyruvate <=> 3-Phospho-D-glycerate. 3-Phospho-D-glycerate + NAD+ <=> 3-Phosphonooxypyruvate + NADH + H+ (R01513, EC 1.1.1.95). Catalysed by D-3-phosphoglycerate dehydrogenase / 2-oxoglutarate reductase: serA (FBF35_06615).
- O-Phospho-L-serine => L-Cysteine. O-Phospho-L-serine + Hydrogen sulfide <=> L-Cysteine + Orthophosphate (R07274, EC 2.5.1.47). Catalysed by cysteine synthase: cysK.
- (2R)-3-Sulfolactate <=> 3-Sulfopyruvate. (2R)-3-Sulfolactate + NAD+ <=> 3-Sulfopyruvate + NADH + H+ (R07136, EC 1.1.1.37). Catalysed by malate dehydrogenase: FBF35_08265.

This pathway is Cysteine and methionine metabolism - Schaalia odontolytica.
KEGG pathway soo00270
Class: Metabolism > Amino acid metabolism

Modules complete in this genome:
- Cysteine biosynthesis, serine => cysteine (M00021)
- Methionine biosynthesis, aspartate => homoserine => methionine (M00017)
